A KEGG organism pathway
Organism: Pyrgilauda ruficollis (rufous-necked snowfinch) (Eukaryotes > Animals > Birds > Passeriformes)
Projected from a reference pathway through KEGG orthologs, so not all of it need apply to this organism.

## Interactions and regulation (reference wiring, genes placed by orthology)
* VWF group (VWF, THBS1, COMP, THBS2, THBS4, THBS3, LAMC1, LAMB1, LAMA1, LAMA2, FN1, COL1A2, COL1A1, COL2A1, COL4A2, COL4A1, COL4A6, COL4A5, COL4A4, COL4A3, COL6A3, COL6A2, COL6A1, COL9A1, COL9A3, COL9A2, LAMA3, LAMA5, LAMA4, LAMB2, LAMB3, LAMB4, LAMC2, LAMC3, CHAD, RELN, SPP1, VTN, TNR, TNC, IBSP, 121350693 [LAMB2], 121358349 [TN], 121357155 [TN]) activates the complex of ITGB1 group (ITGB1, ITGB3, ITGB4, ITGB5, ITGB6, ITGB8) + ITGA2B group (ITGA2B, ITGA1, ITGA2, ITGA3, ITGA4, ITGA6, ITGAV, ITGA8, ITGA11, 121361497 [ITGA7], 121353949 [ITGA9], 121354578 [ITGA10]).
* FLNB binds the complex of ITGB1 group + ITGA2B group.
* ZYX binds ACTN1 and ACTB/ACTG1/121365545 [ACTB_G1].
* ACTN1 binds the complex of ITGB1 group + ITGA2B group.
* EMP2 binds ITGB1 group.
* ITGB1 group binds CAV1/CAV2/CAV3 and PRKCA/PRKCB.
* ITGB1 group activates SRC and PTK2.
* CAV1/CAV2/CAV3 activates FYN.
* FYN activates SHC1 group (SHC1, SHC2, SHC3, SHC4) by phosphorylation.
* SHC1 group activates GRB2.
* GRB2 activates SOS1/SOS2.
* SOS1/SOS2 activates HRAS.
* HRAS activates PIK3CB group (PIK3CB, PIK3CA, PIK3CD, PIK3R1, PIK3R2, 121361937 [PIK3R1_2_3]) and RAF1.
* PIK3CB group is linked to ILK, PDPK1, AKT1/AKT3 and VAV3/VAV2 via Phosphatidylinositol-3,4,5-trisphosphate.
* PDPK1 phosphorylates AKT1/AKT3.
* AKT1/AKT3 inhibits GSK3B by phosphorylation.
* GSK3B inhibits CTNNB1 by phosphorylation.
* CTNNB1 induces expression of CCND1/CCND2/CCND3.
* ILK binds PXN.
* ILK phosphorylates AKT1/AKT3.
* PXN binds the complex of ITGB1 group + ITGA2B group, VCL and PARVB/PARVG/PARVA.
* PXN acts indirectly on ACTB/ACTG1/121365545 [ACTB_G1].
* PARVB/PARVG/PARVA binds the complex of ITGB1 group + ITGA2B group, ILK and ACTB/ACTG1/121365545 [ACTB_G1].
* VCL binds ACTN1, TLN2/TLN1 and ACTB/ACTG1/121365545 [ACTB_G1].
* TLN2/TLN1 binds the complex of ITGB1 group + ITGA2B group.
* VAV3/VAV2 activates RAC1/RAC2/RAC3.
* RAC1/RAC2/RAC3 activates PAK1 group (PAK1, PAK2, PAK4, PAK5, PAK6, 121362845 [PAK3], 121363208 [PAK3]).
* RAC1/RAC2/RAC3 acts indirectly on MAPK10/MAPK8/MAPK9 (phosphorylation).
* RAC1/RAC2/RAC3 indirectly activates ACTB/ACTG1/121365545 [ACTB_G1].
* PAK1 group phosphorylates RAF1 and MAP2K1.
* PAK1 group inhibits MYLK2 group (MYLK2, MYLK3, MYLK, MYLK4) by phosphorylation.
* MYLK2 group activates MYL2 group (MYL2, MYL9, MYL10, 121359001 [MYL12], 121359002 [MYL12]) by phosphorylation.
* MYL2 group activates ACTB/ACTG1/121365545 [ACTB_G1].
* RAF1 phosphorylates MAP2K1.
* MAP2K1 phosphorylates MAPK1.
* MAPK1 phosphorylates BCL2.
* MAPK10/MAPK8/MAPK9 phosphorylates JUN.
* JUN induces expression of CCND1/CCND2/CCND3.
* PRKCA/PRKCB activates PTK2 by phosphorylation.
* PTK2 activates PIK3CB group and GRB2.
* PTK2 phosphorylates SRC, RASGRF1 and BCAR1.
* PTK2 activates SHC1 group and PXN by phosphorylation.
* PTK2 acts indirectly on CAPN2.
* RASGRF1 activates RHOA.
* RHOA activates ROCK1/ROCK2 and PIP5K1B/PIP5K1C/121359182 [PIP5K].
* ROCK1/ROCK2 phosphorylates MYL2 group.
* ROCK1/ROCK2 inhibits PPP1CB group (PPP1CB, PPP1CC, PPP1CA, PPP1R12A, PPP1R12B) by phosphorylation.
* PPP1CB group inhibits MYL2 group by dephosphorylation.
* PIP5K1B/PIP5K1C/121359182 [PIP5K] is linked to VCL and ACTB/ACTG1/121365545 [ACTB_G1] via 1-Phosphatidyl-D-myo-inositol 4,5-bisphosphate.
* SRC phosphorylates ARHGAP35/ARHGAP5.
* ARHGAP35/ARHGAP5 inhibits RHOA.
* CAPN2 inhibits TLN2/TLN1.
* BCAR1 activates CRKL/CRK.
* CRKL/CRK activates DOCK1, RAPGEF1 and PXN.
* RAPGEF1 activates RAP1A/RAP1B.
* RAP1A/RAP1B activates MAPK10/MAPK8/MAPK9 and BRAF.
* BRAF phosphorylates MAP2K1.
* DOCK1 activates RAC1/RAC2/RAC3.
* PTEN inhibits PTK2 by dephosphorylation.
* PTEN inhibits Phosphatidylinositol-3,4,5-trisphosphate by dephosphorylation.
* Phosphatidylinositol-3,4,5-trisphosphate activates ILK, PDPK1 and AKT1/AKT3.
* CDC42 activates PAK1 group.
* CDC42 indirectly activates ACTB/ACTG1/121365545 [ACTB_G1] and RAC1/RAC2/RAC3.
* EGF group (EGF, PDGFA, PDGFB, VEGFA, PGF, VEGFC, VEGFD, PDGFD, PDGFC, IGF1, HGF) activates EGFR group (EGFR, PDGFRA, ERBB2, IGF1R, PDGFRB, FLT1, FLT4, KDR, MET, 121362872 [FLT1]).
* EGFR group activates SHC1 group, PTK2 and PIK3CB group.
* EMP1 binds EGFR group.

## Genes
* COL1A2 (121352898): collagen alpha-2(I) chain isoform X1 [K06236]
* COL1A1 (121352454): collagen alpha-1(I) chain isoform X1 [K06236]
* COL2A1 (121356096): collagen alpha-1(II) chain [K19719]
* COL4A2 (121356170): collagen alpha-2(IV) chain [K06237]
* COL4A1 (121356172): collagen alpha-1(IV) chain [K06237]
* COL4A6 (121363152): collagen alpha-6(IV) chain isoform X1 [K06237]
* COL4A5 (121363153): collagen alpha-5(IV) chain isoform X1 [K06237]
* COL4A4 (121357939): collagen alpha-4(IV) chain [K06237]
* COL4A3 (121357949): collagen alpha-3(IV) chain [K06237]
* COL6A3 (121349614): collagen alpha-3(VI) chain [K06238]
* COL6A2 (121355890): collagen alpha-2(VI) chain isoform X1 [K06238]
* COL6A1 (121355894): collagen alpha-1(VI) chain [K06238]
* COL9A1 (121358902): collagen alpha-1(IX) chain [K08131]
* COL9A3 (121359481): LOW QUALITY PROTEIN: collagen alpha-3(IX) chain [K08131]
* COL9A2 (121359880): collagen alpha-2(IX) chain [K08131]
* LAMA1 (121358986): LOW QUALITY PROTEIN: laminin subunit alpha-1 [K05637]
* LAMA2 (121354794): laminin subunit alpha-2 isoform X1 [K05637]
* LAMA3 (121359083): laminin subunit alpha-3 [K06240]
* LAMA5 (121359452): LOW QUALITY PROTEIN: laminin subunit alpha-5 [K06240]
* LAMA4 (121359279): laminin subunit alpha-4 [K06241]
* LAMB1 (121357376): laminin subunit beta-1 [K05636]
* LAMB2 (121349524): laminin subunit beta-2 [K06243]
* 121350693: laminin, beta 2 [K06243]
* LAMB3 (121353934): laminin subunit beta-3 [K06244]
* LAMB4 (121357377): laminin subunit beta-4 [K06245]
* LAMC1 (121360076): laminin subunit gamma-1 [K05635]
* LAMC2 (121360077): laminin subunit gamma-2 [K06246]
* LAMC3 (121357573): laminin subunit gamma-3 [K06247]
* CHAD (121363867): chondroadherin [K06248]
* RELN (121357403): reelin [K06249; EC 3.4.21.-]
* THBS1 (121349463): thrombospondin-1 [K16857]
* COMP (121352697): thrombospondin 2/3/4/5 [K04659]
* THBS2 (121354412): thrombospondin-2 [K04659]
* THBS4 (121355364): thrombospondin-4 isoform X1 [K04659]
* THBS3 (121352160): thrombospondin-3 [K04659]
* FN1 (121349601): fibronectin isoform X1 [K05717]
* SPP1 (121360406): osteopontin [K06250]
* VTN (121361672): vitronectin [K06251]
* 121358349: tenascin [K06252]
* TNR (121359806): tenascin-R isoform X1 [K06252]
* 121357155: tenascin [K06252]
* TNC (121357484): tenascin isoform X1 [K06252]
* VWF (121349677): von Willebrand factor [K03900]
* IBSP (121360255): integrin binding sialoprotein [K06253]
* ITGA1 (121365275): integrin alpha-1 [K06480]
* ITGA2 (121355334): integrin alpha-2 [K06481]
* ITGA2B (121350552): integrin alpha-IIb [K06476]
* ITGA3 (121352441): integrin alpha-3 [K06482]
* ITGA4 (121356718): integrin alpha-4 [K06483]
* ITGA6 (121356550): integrin alpha-6 isoform X1 [K06485]
* 121361497: integrin alpha 7 [K06583]
* ITGA8 (121365688): integrin alpha-8 [K06584]
* 121353949: integrin alpha 9 [K06585]
* 121354578: integrin alpha 10 [K06586]
* ITGA11 (121354332): integrin alpha-11 [K06587]
* ITGAV (121364364): integrin alpha-V [K06487]
* ITGB1 (121364220): integrin beta-1 isoform X1 [K05719]
* ITGB3 (121350505): integrin beta-3 isoform X1 [K06493]
* ITGB4 (121363891): integrin beta-4 [K06525]
* ITGB5 (121356607): integrin beta-5 [K06588]
* ITGB6 (121356711): integrin beta-6 [K06589]
* ITGB8 (121353126): integrin beta-8 [K06591]
* EMP2 (121350873): epithelial membrane protein 2 [K26256]
* PDGFA (121350738): platelet-derived growth factor subunit A isoform X1 [K04359]
* PDGFB (121361210): platelet-derived growth factor subunit B [K17386]
* PDGFD (121364229): platelet-derived growth factor D isoform X1 [K05450]
* PDGFC (121360372): platelet-derived growth factor C [K05450]
* EGF (121360365): pro-epidermal growth factor [K04357]
* IGF1 (121363553): insulin-like growth factor I [K05459]
* VEGFA (121358564): vascular endothelial growth factor A isoform X1 [K05448]
* PGF (121356054): placenta growth factor isoform X1 [K16859]
* VEGFC (121360382): vascular endothelial growth factor C [K05449]
* VEGFD (121356236): vascular endothelial growth factor D [K05449]
* HGF (121357407): hepatocyte growth factor [K05460]
* PDGFRA (121349389): platelet-derived growth factor receptor alpha [K04363; EC 2.7.10.1]
* PDGFRB (121361297): platelet-derived growth factor receptor beta [K05089; EC 2.7.10.1]
* IGF1R (121354271): insulin-like growth factor 1 receptor isoform X1 [K05087; EC 2.7.10.1]
* KDR (121356907): vascular endothelial growth factor receptor 2 [K05098; EC 2.7.10.1]
* EGFR (121352949): epidermal growth factor receptor [K04361; EC 2.7.10.1]
* FLT1 (121364149): vascular endothelial growth factor receptor 1 [K05096; EC 2.7.10.1]
* 121362872: vascular endothelial growth factor receptor kdr-like isoform X1 [K05096; EC 2.7.10.1]
* FLT4 (121361337): vascular endothelial growth factor receptor 3 isoform X1 [K05097; EC 2.7.10.1]
* MET (121355793): hepatocyte growth factor receptor isoform X1 [K05099; EC 2.7.10.1]
* ERBB2 (121351120): receptor tyrosine-protein kinase erbB-2 isoform X1 [K05083; EC 2.7.10.1]
* EMP1 (121361226): epithelial membrane protein 1 [K26255]
* SRC (121359688): proto-oncogene tyrosine-protein kinase Src [K05704; EC 2.7.10.2]
* ARHGAP35 (121365350): rho GTPase-activating protein 35 [K05732]
* ARHGAP5 (121362524): rho GTPase-activating protein 5 isoform X1 [K13709]
* RHOA (121349586): transforming protein RhoA [K04513]
* ROCK1 (121359005): rho-associated protein kinase 1 isoform X1 [K04514; EC 2.7.11.39]
* ROCK2 (121359156): rho-associated protein kinase 2 isoform X1 [K17388; EC 2.7.11.39]
* MYL2 (121365012): myosin regulatory light chain 2, ventricular/cardiac muscle isoform isoform X1 [K10351]
* MYL9 (121365900): myosin regulatory light polypeptide 9 [K12755]
* MYL10 (121361676): myosin regulatory light chain 10 [K12756]
* 121359001: myosin regulatory light chain 2, smooth muscle minor isoform isoform X1 [K12757]
* 121359002: myosin regulatory light chain 2, smooth muscle minor isoform-like [K12757]
* PPP1CB (121358769): serine/threonine-protein phosphatase PP1-beta catalytic subunit isoform X1 [K06269; EC 3.1.3.16]
* PPP1CC (121364966): serine/threonine-protein phosphatase PP1-gamma catalytic subunit [K06269; EC 3.1.3.16]
* PPP1CA (121355156): serine/threonine-protein phosphatase PP1-alpha catalytic subunit [K06269; EC 3.1.3.16]
* PPP1R12A (121352505): protein phosphatase 1 regulatory subunit 12A isoform X1 [K06270]
* PPP1R12B (121365385): protein phosphatase 1 regulatory subunit 12B isoform X1 [K12329]
* MYLK2 (121348636): myosin light chain kinase 2, skeletal/cardiac muscle [K00907; EC 2.7.11.18]
* MYLK3 (121348877): myosin light chain kinase 3 isoform X1 [K00907; EC 2.7.11.18]
* MYLK (121356511): myosin light chain kinase, smooth muscle isoform X1 [K00907; EC 2.7.11.18]
* MYLK4 (121357753): myosin light chain kinase family member 4 isoform X1 [K00907; EC 2.7.11.18]
* 121359182: phosphatidylinositol 4-phosphate 5-kinase type-1 alpha-like [K00889; EC 2.7.1.68]
* PIP5K1B (121363347): phosphatidylinositol 4-phosphate 5-kinase type-1 beta isoform X1 [K00889; EC 2.7.1.68]
* PIP5K1C (121352409): phosphatidylinositol 4-phosphate 5-kinase type-1 gamma isoform X1 [K00889; EC 2.7.1.68]
* 121365545: actin, cytoplasmic type 5 [K05692]
* ACTB (121350746): actin, cytoplasmic 1 [K05692]
* ACTG1 (121363408): actin, cytoplasmic 2 [K05692]
* RASGRF1 (121352245): ras-specific guanine nucleotide-releasing factor 1 [K04349]
* CAPN2 (121357014): calpain-2 catalytic subunit [K03853; EC 3.4.22.53]
* ACTN1 (121349449): alpha-actinin-1 isoform X1 [K05699]
* TLN2 (121354296): talin-2 isoform X1 [K06271]
* TLN1 (121355493): talin-1 isoform X1 [K06271]
* FLNB (121349476): filamin-B isoform X1 [K27392]
* PXN (121364811): paxillin isoform X1 [K05760]
* ILK (121355145): integrin-linked protein kinase isoform X1 [K06272; EC 2.7.11.1]
* ZYX (121354697): zyxin isoform X1 [K06273]
* VCL (121356739): vinculin isoform X1 [K05700]
* PARVB (121351893): beta-parvin isoform X1 [K06275]
* PARVG (121351901): gamma-parvin [K06275]
* PARVA (121363374): alpha-parvin isoform X1 [K06275]
* PDPK1 (121365851): 3-phosphoinositide-dependent protein kinase 1 isoform X1 [K06276; EC 2.7.11.1]
* AKT1 (121358263): RAC-alpha serine/threonine-protein kinase isoform X1 [K04456; EC 2.7.11.1]
* AKT3 (121358719): RAC-gamma serine/threonine-protein kinase isoform X1 [K04456; EC 2.7.11.1]
* GSK3B (121351746): glycogen synthase kinase-3 beta [K03083; EC 2.7.11.26]
* CTNNB1 (121352885): catenin beta-1 isoform X1 [K02105]
* PRKCA (121363372): protein kinase C alpha type isoform X1 [K02677; EC 2.7.11.13]
* PRKCB (121365824): protein kinase C beta type [K19662; EC 2.7.11.13]
* PTK2 (121360033): focal adhesion kinase 1 isoform X1 [K05725; EC 2.7.10.2]
* PIK3CB (121364047): phosphatidylinositol 4,5-bisphosphate 3-kinase catalytic subunit beta isoform [K00922; EC 2.7.1.153]
* PIK3CA (121353797): phosphatidylinositol 4,5-bisphosphate 3-kinase catalytic subunit alpha isoform [K00922; EC 2.7.1.153]
* PIK3CD (121349627): phosphatidylinositol 4,5-bisphosphate 3-kinase catalytic subunit delta isoform isoform X1 [K00922; EC 2.7.1.153]
* PIK3R1 (121355311): phosphatidylinositol 3-kinase regulatory subunit alpha isoform X1 [K02649]
* PIK3R2 (121361353): phosphatidylinositol 3-kinase regulatory subunit beta [K02649]
* 121361937: phosphoinositide-3-kinase regulatory subunit alpha/beta/delta [K02649]
* PTEN (121356527): phosphatidylinositol 3,4,5-trisphosphate 3-phosphatase and dual-specificity protein phosphatase PTEN [K01110; EC 3.1.3.16, 3.1.3.48, 3.1.3.67]
* VAV3 (121360115): guanine nucleotide exchange factor VAV3 [K05730]
* VAV2 (121362393): guanine nucleotide exchange factor VAV2 [K05730]
* RAC1 (121350603): ras-related C3 botulinum toxin substrate 1 isoform X1 [K04392]
* RAC2 (121361104): ras-related C3 botulinum toxin substrate 2 [K07860]
* RAC3 (121352797): ras-related C3 botulinum toxin substrate 3 isoform X1 [K07861]
* PAK1 (121350522): serine/threonine-protein kinase PAK 1 [K04409; EC 2.7.11.1]
* PAK2 (121364029): serine/threonine-protein kinase PAK 2 [K04410; EC 2.7.11.1]
* 121362845: serine/threonine-protein kinase PAK 3-like [K05733; EC 2.7.11.1]
* 121363208: serine/threonine-protein kinase PAK 3 [K05733; EC 2.7.11.1]
* PAK4 (121360732): serine/threonine-protein kinase PAK 4 isoform X1 [K05734; EC 2.7.11.1]
* PAK5 (121357114): serine/threonine-protein kinase PAK 5 [K05736; EC 2.7.11.1]
* PAK6 (121354786): serine/threonine-protein kinase PAK 6 isoform X1 [K05735; EC 2.7.11.1]
* CDC42 (121365792): cell division control protein 42 homolog [K04393]
* BCAR1 (121348806): breast cancer anti-estrogen resistance protein 1 isoform X1 [K05726]
* CRKL (121364856): crk-like protein [K04438]
* CRK (121361767): adapter molecule crk isoform X1 [K04438]
* DOCK1 (121350046): dedicator of cytokinesis protein 1 isoform X1 [K13708]
* RAPGEF1 (121357576): rap guanine nucleotide exchange factor 1 isoform X1 [K06277]
* RAP1A (121353155): ras-related protein Rap-1A [K04353]
* RAP1B (121352517): ras-related protein Rap-1b [K07836]
* MAPK10 (121365224): mitogen-activated protein kinase 10 isoform X1 [K04440; EC 2.7.11.24]
* MAPK8 (121350038): mitogen-activated protein kinase 8 isoform X1 [K04440; EC 2.7.11.24]
* MAPK9 (121361485): mitogen-activated protein kinase 9 isoform X1 [K04440; EC 2.7.11.24]
* JUN (121361966): transcription factor AP-1 [K04448]
* BRAF (121364303): serine/threonine-protein kinase B-raf isoform X1 [K04365; EC 2.7.11.1]
* CAV1 (121355767): caveolin-1 isoform X1 [K06278]
* CAV2 (121355783): caveolin-2 [K12958]
* CAV3 (121352671): caveolin-3 [K12959]
* FYN (121359270): tyrosine-protein kinase Fyn isoform X1 [K05703; EC 2.7.10.2]
* SHC1 (121352206): SHC-transforming protein 1 isoform X1 [K06279]
* SHC2 (121361768): SHC-transforming protein 2 [K17447]
* SHC3 (121363937): SHC-transforming protein 3 [K17448]
* SHC4 (121354436): SHC-transforming protein 4 [K17449]
* GRB2 (121363830): growth factor receptor-bound protein 2 [K04364]
* SOS1 (121358630): son of sevenless homolog 1 isoform X1 [K03099]
* SOS2 (121348679): son of sevenless homolog 2 [K03099]
* HRAS (121360994): GTPase HRas [K02833]
* RAF1 (121349059): RAF proto-oncogene serine/threonine-protein kinase isoform X1 [K04366; EC 2.7.11.1]
* MAP2K1 (121354353): dual specificity mitogen-activated protein kinase kinase 1 [K04368; EC 2.7.12.2]
* MAPK1 (121365143): mitogen-activated protein kinase 1 [K04371; EC 2.7.11.24]
* CCND1 (121349085): G1/S-specific cyclin-D1 [K04503]
* CCND2 (121364327): G1/S-specific cyclin-D2 [K10151]
* CCND3 (121354002): G1/S-specific cyclin-D3 [K10152]
* 121364160: baculoviral IAP repeat-containing protein 2/3 [K16060]
* XIAP (121363028): E3 ubiquitin-protein ligase XIAP isoform X1 [K04725; EC 2.3.2.27]
* BCL2 (121358052): apoptosis regulator Bcl-2 [K02161]

## Compounds on the reference map, across all species
1-Phosphatidyl-D-myo-inositol 4,5-bisphosphate; Phosphatidylinositol-3,4,5-trisphosphate

This pathway is Focal adhesion - Pyrgilauda ruficollis (rufous-necked snowfinch).
KEGG pathway pruf04510
Class: Cellular Processes > Cellular community - eukaryotes

Cell-matrix adhesions play essential roles in important biological processes including cell motility, cell proliferation, cell differentiation, regulation of gene expression and cell survival. At the cell-extracellular matrix contact points, specialized structures are formed and termed focal adhesions, where bundles of actin filaments are anchored to transmembrane receptors of the integrin family through a multi-molecular complex of junctional plaque proteins. Some of the constituents of focal adhesions participate in the structural link between membrane receptors and the actin cytoskeleton, while others are signalling molecules, including different protein kinases and phosphatases, their substrates, and various adapter proteins. Integrin signaling is dependent upon the non-receptor tyrosine kinase activities of the FAK and src proteins as well as the adaptor protein functions of FAK, src and Shc to initiate downstream signaling events. These signalling events culminate in reorganization of the actin cytoskeleton; a prerequisite for changes in cell shape and motility, and gene expression. Similar morphological alterations and modulation of gene expression are initiated by the binding of growth factors to their respective receptors, emphasizing the considerable crosstalk between adhesion- and growth factor-mediated signalling.

## Related pathways
* MAPK signaling pathway; Cytokine-cytokine receptor interaction; Phosphatidylinositol signaling system; Cell cycle; Wnt signaling pathway; ECM-receptor interaction; Regulation of actin cytoskeleton
